tRNA modification in Paucibacter KCTC 42545

Genome GCF_001477625.1 (Betaproteobacteria); 40 of 67 orthologous groups present.

- DusA, tRNA-dihydrouridine synthase (COG0042; EC 1.3.1.91): AT984_RS04870 (WP_231741525.1, 337 aa), AT984_RS08590 (WP_058719741.1, 352 aa), AT984_RS14070 (WP_231741427.1, 374 aa)
- MiaA, tRNA A37 N6-isopentenylltransferase MiaA (COG0324; EC 2.5.1.75): AT984_RS08480 (WP_058719723.1, 310 aa)
- MiaB, tRNA A37 methylthiotransferase MiaB (COG0621; EC 2.8.4.3): AT984_RS11565 (WP_058720222.1, 466 aa), AT984_RS14465 (WP_058720696.1, 454 aa)
- TsaB, tRNA A37 threonylcarbamoyladenosine modification protein TsaB (COG1214): AT984_RS00300 (WP_058718409.1, 249 aa)
- TsaC, tRNA A37 threonylcarbamoyladenosine synthetase subunit TsaC/SUA5/YrdC (COG0009; EC 2.7.7.87): AT984_RS00290 (WP_058718407.1, 333 aa), AT984_RS03730 (WP_058722068.1, 211 aa)
- TsaD, tRNA A37 threonylcarbamoyltransferase TsaD (COG0533; EC 2.3.1.234): AT984_RS07620 (WP_058719581.1, 351 aa)
- TsaE, tRNA A37 threonylcarbamoyladenosine biosynthesis protein TsaE (COG0802): AT984_RS08445 (WP_257721175.1, 170 aa)
- TcdA, tRNA A37 threonylcarbamoyladenosine dehydratase (COG1179): AT984_RS04985 (WP_231741526.1, 273 aa)
- TrmB, tRNA G46 N7-methylase TrmB (COG0220; EC 2.1.1.33): AT984_RS10050 (WP_058719979.1, 248 aa)
- TrmD, tRNA G37 N-methylase TrmD (COG0336; EC 2.1.1.228): AT984_RS10180 (WP_058720002.1, 262 aa)
- MnmA, tRNA U34 2-thiouridine synthase MnmA/TrmU, contains the PP-loop ATPase domain (COG0482; EC 2.8.1.13): AT984_RS17115 (WP_058721138.1, 379 aa)
- MnmC, tRNA U34 5-methylaminomethyl-2-thiouridine-forming methyltransferase MnmC (COG4121; EC 2.1.1.61): AT984_RS09890 (WP_058719951.1, 647 aa)
- MnmE, tRNA U34 5-carboxymethylaminomethyl modifying GTPase MnmE/TrmE (COG0486): AT984_RS18010 (WP_058722442.1, 463 aa)
- MnmG, tRNA U34 5-carboxymethylaminomethyl modifying enzyme MnmG/GidA (COG0445): AT984_RS18605 (WP_058721380.1, 652 aa)
- PcnB, tRNA nucleotidyltransferase/poly(A) polymerase (COG0617; EC 2.7.7.72): AT984_RS00320 (WP_156421831.1, 409 aa), AT984_RS10225 (WP_082679931.1, 561 aa)
- QueA, S-adenosylmethionine:tRNA-ribosyltransferase-isomerase (queuine synthetase) (COG0809; EC 2.4.99.17): AT984_RS19315 (WP_058721493.1, 347 aa)
- QueC, 7-cyano-7-deazaguanine synthase (queuosine biosynthesis) (COG0603; EC 6.3.4.20): AT984_RS16355 (WP_156422237.1, 243 aa)
- QueD, 6-pyruvoyl-tetrahydropterin synthase (COG0720; EC 4.1.2.50): AT984_RS18460 (WP_058721353.1, 368 aa)
- QueE, 7-carboxy-7-deazaguanine synthase NrdG/QueE (COG0602; EC:4.3.99.3): AT984_RS18465 (WP_058721354.1, 211 aa)
- QueFC, NADPH-dependent 7-cyano-7-deazaguanine reductase QueF, C-terminal domain (COG0780; EC 1.7.1.13): AT984_RS08935 (WP_058722190.1, 143 aa)
- QueG, Epoxyqueuosine reductase QueG (queuosine biosynthesis) (COG1600; EC 1.17.99.6): AT984_RS08440 (WP_082680313.1, 348 aa)
- SelU, tRNA 2-selenouridine synthase SelU, contains rhodanese domain (COG2603; EC 2.5.1.-): AT984_RS06500 (WP_058719397.1, 353 aa)
- SpoU, tRNA G18 (ribose-2'-O)-methylase SpoU (COG0566; EC 2.1.1.34): AT984_RS09340 (WP_058719866.1, 252 aa), AT984_RS12415 (WP_058720364.1, 257 aa)
- TadA, tRNA(Arg) A34 adenosine deaminase TadA (COG0590; EC 3.5.4.33): AT984_RS11515 (WP_257721158.1, 204 aa)
- RluF, tRNA(Tyr)-35 pseudouridylate synthase RluF (COG1187): AT984_RS08475 (WP_156421951.1, 675 aa), AT984_RS11080 (WP_058722255.1, 246 aa), AT984_RS12600 (WP_058720392.1, 749 aa)
- Tgt, Queuine/archaeosine tRNA-ribosyltransferase (COG0343; EC 2.4.2.29): AT984_RS19475 (WP_058721518.1, 378 aa)
- TilS, tRNA(Ile)-lysidine synthase TilS/MesJ or tRNA-C32 2-thiocytidine synthase TtcA (COG0037; EC 6.3.4.19;EC 2.8.1.-): AT984_RS01275 (WP_058721996.1, 317 aa), AT984_RS02155 (WP_082679710.1, 376 aa), AT984_RS11270 (WP_058720176.1, 462 aa)
- Trm4, tRNA-C34 or C48 C5-methylase Trm4/Trm9 (COG0144; EC:2.1.1.229;EC 2.1.1.-): AT984_RS09815 (WP_058719939.1, 419 aa), AT984_RS16335 (WP_058721008.1, 454 aa)
- Trm7, tRNA-C32/G34 (ribose-2'-O)-methylase Trm7 (COG0293; EC 2.1.1.205): AT984_RS06695 (WP_058719426.1, 226 aa)
- TrmA, tRNA/tmRNA/rRNA uracil-C5-methylase, TrmA/RlmC/RlmD family (COG2265; EC 2.1.1.35;EC 2.1.1.189;EC 2.1.1.190): AT984_RS06655 (WP_082679834.1, 454 aa)
- TrmJ, tRNA-C32,U32 (ribose-2'-O)-methylase TrmJ or a related methyltransferase (COG0565; EC 2.1.1.200): AT984_RS07455 (WP_058719555.1, 248 aa)
- CmoB, tRNA-U34 carboxymethyltransferase CmoB (COG0500; EC 2.5.1.-): AT984_RS10145 (WP_058719995.1, 216 aa)
- CmoM, tRNA-U34 5-carboxymethoxyuridine methylase CmoM (COG2227; EC:2.1.1.-): AT984_RS03720 (WP_058718963.1, 248 aa), AT984_RS05670 (WP_156422202.1, 236 aa), AT984_RS08765 (WP_058719774.1, 218 aa), AT984_RS09155 (WP_058719830.1, 457 aa), AT984_RS09270 (WP_058719852.1, 329 aa), AT984_RS13135 (WP_058720470.1, 248 aa)
- TapT, tRNA-U47 aminocarboxypropyltransferase TapT (COG1187; EC:2.5.1.25): AT984_RS08475 (WP_156421951.1, 675 aa), AT984_RS11080 (WP_058722255.1, 246 aa), AT984_RS12600 (WP_058720392.1, 749 aa)
- TrmL, tRNA(Leu) C34 or U34 (ribose-2'-O)-methylase TrmL, contains SPOUT domain (COG0219; EC 2.1.1.207): AT984_RS01915 (WP_058718664.1, 156 aa)
- TrmR, tRNA 5-hydroxyU34 O-methylase TrmR/YrrM (COG4122; EC 2.1.1.-): AT984_RS20710 (WP_058721726.1, 232 aa)
- Trm14, tRNA-G6 N2-methylase Trm14 (COG0116; EC 2.1.1.256): AT984_RS17075 (WP_058721132.1, 436 aa)
- TruA, tRNA-U38,U39,U40 pseudouridine synthase TruA (COG0101; EC 5.4.99.12): AT984_RS09075 (WP_058722196.1, 261 aa)
- TruB, tRNA-U55 pseudouridine synthase TruB (COG0130; EC 5.4.99.25): AT984_RS08620 (WP_058719747.1, 315 aa)
- TruD, tRNA(Glu) U13 pseudouridine synthase TruD (COG0585; EC 5.4.99.27): AT984_RS00515 (WP_058718441.1, 338 aa)
Not found in this genome: MiaE (COG4445), Bud32 (COG3642), Pcc1 (COG2892), Trm11 (COG1041), CCA1 (COG1746), Cgi121 (COG1617), Gcd14 (COG2519), Pus10 (COG1258), SEN2 (COG1676), Tan1 (COG1818), Thg1 (COG4021), TiaS (COG1571), TmcA (COG1444), TmcAL (COG1323), Trl1 (COG5324), Trm5 (COG2520), TrmFO (COG1206), Dcm (COG0270), TrmK (COG2384), TrmN6 (COG4123), TrmO (COG1720), TrmY (COG1901), Trm1 (COG1867), Trm10 (COG2419), Tyw1 (COG0731), Tyw3 (COG1590),  (COG2117)
